mRNA surveillance pathway - Prionailurus bengalensis (leopard cat)
KEGG pathway pbg03015
Organism: Prionailurus bengalensis (leopard cat) (Eukaryotes > Animals > Mammals > Carnivora)
Projected from a reference pathway through KEGG orthologs, so not all of it need apply to this organism.
Class: Genetic Information Processing > Translation

Interactions and regulation (reference wiring, genes placed by orthology):
  NCBP1 binds NCBP2L/NCBP2 and UPF1.
  NUDT21/122491414 [NUDT21] binds CPSF6/CPSF7.
  CLP1 binds PCF11.
  The complex of FIP1L1 + CPSF3 + CPSF2 + CPSF1 + CPSF4 binds the complex of WDR33 + WDR82 + PPP1CC/PPP1CA/PPP1CB + SSU72/122477370 [SSU72]/122483405 [SSU72].
  NXF1/122477107 [NXF]/122477658 [NXF] binds NXT2/NXT1.
  SYMPK binds the complex of CSTF1 + CSTF2/CSTF2T + CSTF3.
  MSI1/MSI2/DAZAP1 binds PABPC4L group (PABPC4L, PABPC4, PABPC1, PABPC1L, 122476946 [PABPC], 122476947 [PABPC], 122476981 [PABPC]).
  ETF1 binds the complex of UPF1 + UPF2 + UPF3B/UPF3A.
  The complex of UPF1 + UPF2 + UPF3B/UPF3A binds GSPT1/GSPT2.
  GSPT1/GSPT2 binds PABPC4L group.
  SMG1 binds PPP2CB group (PPP2CB, PPP2CA, PPP2R1B, PPP2R1A, PPP2R2A, PPP2R2C, PPP2R2B, PPP2R2D, PPP2R3C, PPP2R3B, PPP2R3A, PPP2R5E, PPP2R5C, PPP2R5A, PPP2R5B, PPP2R5D, 122470396 [PPP2C]) and SMG7.
  SMG1 activates UPF1 by phosphorylation and binding.
  SMG7 binds SMG5 and UPF1.
  SMG5 binds UPF1.
  PPP2CB group binds SMG5 and SMG6.
  SMG6 binds UPF1.
  HBS1L binds PELO.

Genes:
  RNMT (122471035): LOW QUALITY PROTEIN: mRNA cap guanine-N7 methyltransferase [K00565; EC 2.1.1.56]
  ETF1 (122487944): peptide chain release factor subunit 1 [K03265]
  GSPT1 (122471659): peptide chain release factor subunit 3 [K03267]
  GSPT2 (122476927): peptide chain release factor subunit 3 [K03267]
  PPP2R1B (122482942): serine/threonine-protein phosphatase 2A 65 kDa regulatory subunit A beta isoform isoform X1 [K03456]
  PPP2R1A (122494778): serine/threonine-protein phosphatase 2A 65 kDa regulatory subunit A alpha isoform [K03456]
  PPP2R2A (122472031): serine/threonine-protein phosphatase 2A 55 kDa regulatory subunit B alpha isoform isoform X1 [K04354]
  PPP2R2C (122479068): protein phosphatase 2, regulatory subunit B, gamma isoform X1 [K04354]
  PPP2R2B (122488685): serine/threonine-protein phosphatase 2A 55 kDa regulatory subunit B beta isoform isoform X1 [K04354]
  PPP2R2D (122493393): serine/threonine-protein phosphatase 2A 55 kDa regulatory subunit B delta isoform [K04354]
  122470396: LOW QUALITY PROTEIN: serine/threonine-protein phosphatase 2A catalytic subunit alpha isoform-like [K04382; EC 3.1.3.16]
  PPP2CB (122471830): serine/threonine-protein phosphatase 2A catalytic subunit beta isoform [K04382; EC 3.1.3.16]
  PPP2CA (122487407): serine/threonine-protein phosphatase 2A catalytic subunit alpha isoform [K04382; EC 3.1.3.16]
  SYMPK (122494911): symplekin [K06100]
  PPP1CC (122470216): serine/threonine-protein phosphatase PP1-gamma catalytic subunit [K06269; EC 3.1.3.16]
  PPP1CA (122484053): serine/threonine-protein phosphatase PP1-alpha catalytic subunit [K06269; EC 3.1.3.16]
  PPP1CB (122497307): serine/threonine-protein phosphatase PP1-beta catalytic subunit [K06269; EC 3.1.3.16]
  PELO (122493966): protein pelota [K06965]
  SMG1 (122471617): serine/threonine-protein kinase SMG1 isoform X1 [K08873; EC 2.7.11.1]
  SMG6 (122485101): protein SMG6 [K11124; EC 3.1.-.-]
  SMG5 (122475883): protein SMG5 [K11125]
  PPP2R3C (122469001): serine/threonine-protein phosphatase 2A regulatory subunit B'' subunit gamma isoform X1 [K11583]
  PPP2R3B (122477430): serine/threonine-protein phosphatase 2A regulatory subunit B'' subunit beta isoform X1 [K11583]
  PPP2R3A (122491961): serine/threonine-protein phosphatase 2A regulatory subunit B'' subunit alpha isoform X1 [K11583]
  PPP2R5E (122469195): serine/threonine-protein phosphatase 2A 56 kDa regulatory subunit epsilon isoform isoform X1 [K11584]
  PPP2R5C (122469554): LOW QUALITY PROTEIN: serine/threonine-protein phosphatase 2A 56 kDa regulatory subunit gamma isoform [K11584]
  PPP2R5A (122476102): serine/threonine-protein phosphatase 2A 56 kDa regulatory subunit alpha isoform [K11584]
  PPP2R5B (122483982): serine/threonine-protein phosphatase 2A 56 kDa regulatory subunit beta isoform isoform X1 [K11584]
  PPP2R5D (122489533): serine/threonine-protein phosphatase 2A 56 kDa regulatory subunit delta isoform [K11584]
  DDX39B (122478280): spliceosome RNA helicase DDX39B [K12812; EC 5.6.2.7]
  122489600: LOW QUALITY PROTEIN: spliceosome RNA helicase DDX39B-like [K12812; EC 5.6.2.7]
  ACIN1 (122468884): apoptotic chromatin condensation inducer in the nucleus isoform X1 [K12875]
  RBM8A (122481070): RNA-binding protein 8A isoform X1 [K12876]
  MAGOHB (122474053): protein mago nashi homolog 2 isoform X1 [K12877]
  MAGOH (122480520): protein mago nashi homolog [K12877]
  ALYREF (122485958): THO complex subunit 4 [K12881]
  NCBP1 (122475455): nuclear cap-binding protein subunit 1 isoform X1 [K12882]
  NCBP2L (122477772): LOW QUALITY PROTEIN: nuclear cap-binding protein subunit 2-like [K12883]
  NCBP2 (122491579): nuclear cap-binding protein subunit 2 isoform X1 [K12883]
  EIF4A3 (122486180): eukaryotic initiation factor 4A-III [K13025; EC 5.6.2.7]
  FUS (122471415): RNA-binding protein FUS isoform X1 [K13098]
  PNN (122469029): pinin [K13114]
  PABPC4L (122476123): polyadenylate-binding protein 4-like [K13126]
  122476946: polyadenylate-binding protein 1-like 2 [K13126]
  122476947: polyadenylate-binding protein 1-like 2 [K13126]
  122476981: polyadenylate-binding protein 5 [K13126]
  PABPC4 (122482134): polyadenylate-binding protein 4 isoform X1 [K13126]
  PABPC1 (122495669): polyadenylate-binding protein 1 [K13126]
  PABPC1L (122496225): polyadenylate-binding protein 1-like [K13126]
  SRRM1 (122482103): serine/arginine repetitive matrix protein 1 isoform X1 [K13171]
  RNGTT (122489749): mRNA-capping enzyme [K13917; EC 2.7.7.50, 3.6.1.74]
  122477107: nuclear RNA export factor [K14284]
  122477658: nuclear RNA export factor [K14284]
  NXF1 (122483908): LOW QUALITY PROTEIN: nuclear RNA export factor 1 [K14284]
  NXT2 (122476967): NTF2-related export protein 2 isoform X1 [K14285]
  NXT1 (122496637): NTF2-related export protein 1 [K14285]
  PYM1 (122473731): partner of Y14 and mago [K14294]
  CASC3 (122485497): protein CASC3 [K14323]
  SAP18 (122480500): histone deacetylase complex subunit SAP18 isoform X1 [K14324]
  RNPS1 (122471809): RNA-binding protein with serine-rich domain 1 isoform X1 [K14325]
  UPF1 (122487124): regulator of nonsense transcripts 1 isoform X1 [K14326; EC 5.6.2.5, 5.6.2.3]
  UPF2 (122473344): regulator of nonsense transcripts 2 [K14327]
  UPF3B (122478019): regulator of nonsense transcripts 3B isoform X1 [K14328]
  UPF3A (122485238): regulator of nonsense transcripts 3A isoform X1 [K14328]
  PAPOLA (122469513): poly(A) polymerase alpha isoform X1 [K14376; EC 2.7.7.19]
  PAPOLB (122471236): poly(A) polymerase beta [K14376; EC 2.7.7.19]
  PAPOLG (122496879): poly(A) polymerase gamma isoform X1 [K14376; EC 2.7.7.19]
  122468892: polyadenylate-binding protein 2 [K14396]
  PABPN1L (122495257): polyadenylate-binding protein 2 [K14396]
  122491414: cleavage and polyadenylation specificity factor subunit 5 [K14397]
  NUDT21 (122494228): cleavage and polyadenylation specificity factor subunit 5 [K14397]
  CPSF6 (122474019): cleavage and polyadenylation specificity factor subunit 6/7 [K14398]
  CPSF7 (122483855): cleavage and polyadenylation specificity factor subunit 6/7 [K14398]
  CLP1 (122483786): polyribonucleotide 5'-hydroxyl-kinase Clp1 [K14399; EC 2.7.1.78]
  PCF11 (122483270): pre-mRNA cleavage complex 2 protein Pcf11 [K14400]
  CPSF1 (122495934): cleavage and polyadenylation specificity factor subunit 1 [K14401]
  CPSF2 (122469458): cleavage and polyadenylation specificity factor subunit 2 [K14402]
  CPSF3 (122497482): cleavage and polyadenylation specificity factor subunit 3 [K14403; EC 3.1.27.-]
  CPSF4 (122471958): cleavage and polyadenylation specificity factor subunit 4 [K14404]
  FIP1L1 (122478875): pre-mRNA 3'-end-processing factor FIP1 [K14405]
  CSTF1 (122467246): cleavage stimulation factor subunit 1 [K14406]
  CSTF2 (122476761): cleavage stimulation factor subunit 2 [K14407]
  CSTF2T (122492657): cleavage stimulation factor subunit 2 [K14407]
  CSTF3 (122483672): cleavage stimulation factor subunit 3 [K14408]
  SMG7 (122475878): protein SMG7 [K14409]
  MSI1 (122470302): RNA-binding protein Musashi [K14411]
  MSI2 (122485338): RNA-binding protein Musashi [K14411]
  DAZAP1 (122488600): RNA-binding protein Musashi [K14411]
  HBS1L (122490381): elongation factor 1 alpha-like protein [K14416]
  WDR82 (122487301): COMPASS component SWD2 [K14962]
  WDR33 (122481215): polyadenylation factor subunit 2 [K15542]
  122477370: RNA polymerase II subunit A C-terminal domain phosphatase SSU72-like [K15544; EC 3.1.3.16]
  SSU72 (122479796): RNA polymerase II subunit A C-terminal domain phosphatase SSU72 [K15544; EC 3.1.3.16]
  122483405: RNA polymerase II subunit A C-terminal domain phosphatase SSU72-like [K15544; EC 3.1.3.16]
  122494449: ATP-dependent RNA helicase DDX19B isoform X1 [K18655; EC 5.6.2.7]
  DDX19A (122494451): ATP-dependent RNA helicase DDX19A isoform X1 [K18655; EC 5.6.2.7]
  GLE1 (122474836): nucleoporin GLE1 [K18723]
  TARDBP (122479915): TAR DNA-binding protein 43 [K23600]
